Transport, Outer Membrane in Desulfovibrio hydrothermalis AM13 DSM 14728
Subsystem of EMBL GEMs Desulfovibrio hydrothermalis AM13 DSM 14728, a genome-scale metabolic model of Desulfovibrio hydrothermalis AM13 DSM 14728. It holds 20 reactions and 3 genes.
The model file names no subsystems; reactions are grouped by the subsystem or pathway that their identifiers have in BiGG, VMH, KEGG or MetaCyc, so a group may be only a fragment of its pathway.

1. 3-methylbutanoic acid transport via diffusion (extracellular to periplasm)
   3-Methylbutanoic acid [extracellular space] <-> 3-Methylbutanoic acid [periplasm]
   Genes: WP_015335641.1 or WP_015336217.1

2. 3OXOADPt LPAREN ex RPAREN
   3-Oxoadipate [extracellular space] <-> 3-Oxoadipate [periplasm]

3. Butanol transport via diffusion (extracellular to periplasm)
   Butanol [extracellular space] <-> Butanol [periplasm]
   Genes: WP_015335641.1 or WP_015336217.1

4. Fatty acid (dodecanoate) transport via facilitated irreversible diffusion (extracellular to periplasm)
   Dodecanoate (n-C12:0) [extracellular space] -> Dodecanoate (n-C12:0) [periplasm]
   Genes: WP_015337085.1

5. Fe-enterobactin transport via ton system (extracellular)
   Fe-enterobactin [extracellular space] + H+ [periplasm] -> H+ [cytosol] + Fe-enterobactin [periplasm]

6. Guanine transport via diffusion (extracellular to periplasm)
   Guanine [extracellular space] <-> Guanine [periplasm]
   Genes: WP_015335641.1 or WP_015336217.1

7. Hexadecanoate transport via facilitated irreversible diffusion (extracellular to periplasm)
   Hexadecanoate (n-C16:0) [extracellular space] -> Hexadecanoate (n-C16:0) [periplasm]
   Genes: WP_015337085.1

8. Hexadecenoate transport via facilitated irreversible diffusion (extracellular to periplasm)
   Hexadecenoate (n-C16:1) [extracellular space] -> Hexadecenoate (n-C16:1) [periplasm]
   Genes: WP_015337085.1

9. Isobutyrate transport via diffusion (extracellular to periplasm)
   Isobutyrate [extracellular space] <-> Isobutyrate [periplasm]
   Genes: WP_015335641.1 or WP_015336217.1

10. KDO(2)-lipid IV A transport via vector (periplasm to extracellular)
   KDO(2)-lipid IV(A) [periplasm] -> KDO(2)-lipid IV(A) [extracellular space]

11. Nitrogen exchange, diffusion (extra-organism to periplasm)
   Nitrogen [extracellular space] <-> Nitrogen [periplasm]
   Genes: WP_015335641.1 or WP_015336217.1

12. Octadecanoate transport via facilitated irreversible diffusion (extracellular to periplasm)
   Octadecanoate (n-C18:0) [extracellular space] -> Octadecanoate (n-C18:0) [periplasm]
   Genes: WP_015337085.1

13. Octadecenoate (n-C18:1) transport via facilitated irreversible diffusion (extracellular to periplasm)
   Octadecenoate (n-C18:1) [extracellular space] -> Octadecenoate (n-C18:1) [periplasm]
   Genes: WP_015337085.1

14. Oxalate:Formate antiporter (extracellular to periplasm)
   Oxalate [extracellular space] <-> Oxalate [periplasm]
   Genes: WP_015335641.1 or WP_015336217.1

15. Protoheme transport irreversible out via diffusion (periplasm to extracellular)
   Protoheme [periplasm] -> Protoheme [extracellular space]

16. Propanol transport via diffusion (extracellular to periplasm)
   1-Propanol [extracellular space] <-> 1-Propanol [periplasm]
   Genes: WP_015335641.1 or WP_015336217.1

17. Salmochelin S4 Fe III transport via ton system extracellular
   H+ [periplasm] + Salmochelin-S4-Fe-III [extracellular space] -> H+ [cytosol] + Salmochelin-S4-Fe-III [periplasm]

18. Toluene  outer membrane porin transport
   Toluene [extracellular space] <-> Toluene [periplasm]
   Genes: WP_015335641.1 or WP_015336217.1

19. Tetradecanoate transport via facilitated irreversible diffusion (extracellular to periplasm)
   Tetradecanoate (n-C14:0) [extracellular space] -> Tetradecanoate (n-C14:0) [periplasm]
   Genes: WP_015337085.1

20. Tetradecenoate transport via facilitated irreversible diffusion (extracellular to periplasm)
   Tetradecenoate (n-C14:1) [extracellular space] -> Tetradecenoate (n-C14:1) [periplasm]
   Genes: WP_015337085.1